Calcium signaling pathway - Gekko japonicus (Schlegel's Japanese gecko)
KEGG pathway gja04020
Organism: Gekko japonicus (Schlegel's Japanese gecko) (Eukaryotes > Animals > Reptiles > Squamata)
Genes are placed on KEGG's reference pathway by orthology. The organism may not use every step.
Class: Environmental Information Processing > Signal transduction

Ca2+ that enters the cell from the outside is a principal source of signal Ca2+. Entry of Ca2+ is driven by the presence of a large electrochemical gradient across the plasma membrane. Cells use this external source of signal Ca2+ by activating various entry channels with widely different properties. The voltage-operated channels (VOCs) are found in excitable cells and generate the rapid Ca2+ fluxes that control fast cellular processes. There are many other Ca2+-entry channels, such as the receptor-operated channels (ROCs), for example the NMDA (N-methyl-D-aspartate) receptors (NMDARs) that respond to glutamate. There also are second-messenger-operated channels (SMOCs) and store-operated channels (SOCs). The other principal source of Ca2+ for signalling is the internal stores that are located primarily in the endoplasmic/sarcoplasmic reticulum (ER/SR), in which inositol-1,4,5-trisphosphate receptors (IP3Rs) or ryanodine receptors (RYRs) regulate the release of Ca2+. The principal activator of these channels is Ca2+ itself and this process of Ca2+-induced Ca2+ release is central to the mechanism of Ca2+ signalling. Various second messengers or modulators also control the release of Ca2+. IP3, which is generated by pathways using different isoforms of phospholipase C (PLCbeta, delta, epsilon, gamma and zeta), regulates the IP3Rs. Cyclic ADP-ribose (cADPR) releases Ca2+ via RYRs. Nicotinic acid adenine dinucleotide phosphate (NAADP) may activate a distinct Ca2+ release mechanism on separate acidic Ca2+ stores. Ca2+ release via the NAADP-sensitive mechanism may also feedback onto either RYRs or IP3Rs. cADPR and NAADP are generated by CD38. This enzyme might be sensitive to the cellular metabolism, as ATP and NADH inhibit it. The influx of Ca2+ from the environment or release from internal stores causes a very rapid and dramatic increase in cytoplasmic calcium concentration, which has been widely exploited for signal transduction. Some proteins, such as troponin C (TnC) involved in muscle contraction, directly bind to and sense Ca2+. However, in other cases Ca2+ is sensed through intermediate calcium sensors such as calmodulin (CALM).

Interactions and regulation (reference wiring, genes placed by orthology):
* Key: -> activation, -| inhibition, => induced expression, =| repressed expression, --- binding, -+- dissociation, ..> indirect effect, -/- lost interaction, ... state change.
* SLC8A3/SLC8A1/107115194 [SLC8A] is linked to Sodium cation and Calcium cation (relation type not given)
* Calcium cation is linked to PLCD4 group (PLCD4, PLCD3, 107115054 [PLCD], 107121463 [PLCD]) and MCU (relation type not given)
* PLCD4 group is linked to ITPR1/ITPR2/ITPR3 via D-myo-Inositol 1,4,5-trisphosphate
* PLCD4 group is linked to PRKCG/107106337 [PRKCB] via Diacylglycerol
* ITPR1/ITPR2/ITPR3 is linked to Calcium cation (relation type not given)
* PRKCG/107106337 [PRKCB] is linked to Calcium cation (relation type not given)
* CHRM1 group (CHRM1, CHRM3, CHRM5, ADRB1, ADRB2, ADRB3, DRD1, HRH2, HTR4, HTR5A, HTR6, HTR7, ADORA2A, ADORA2B, DRD5, 107106196 [HTR5], 107106400 [HTR7], 107108096 [ADORA2A], 107106464 [DRD5], 107107288 [DRD5]) -> GNAS/GNAL
* GNAS/GNAL -> ADCY1 group (ADCY1, ADCY2, ADCY3, ADCY4, ADCY7, ADCY8, ADCY9)
* ADCY1 group is linked to PRKACB/107117579 [PKA] via 3',5'-Cyclic AMP
* PRKACB/107117579 [PKA] -| PLN (phosphorylation)
* PLN -| ATP2A2/ATP2A1/107107698 [ATP2A]
* ATP2A2/ATP2A1/107107698 [ATP2A] is linked to Calcium cation (relation type not given)
* ATP2B4 group (ATP2B4, ATP2B1, 107106293 [ATP2B], 107120494 [ATP2B], 107124162 [ATP2B]) is linked to Calcium cation (relation type not given)
* STIM1/STIM2 -> ORAI1/ORAI2/ORAI3
* ORAI1/ORAI2/ORAI3 is linked to Calcium cation (relation type not given)
* SLN/107125483 [SLN] -| ATP2A2/ATP2A1/107107698 [ATP2A]
* The complex of VDAC1/VDAC2/VDAC3 + SLC25A31 group (SLC25A31, SLC25A4, SLC25A6, SLC25A5) is linked to Calcium cation (relation type not given)
* TNNC1/TNNC2 is linked to Calcium cation (relation type not given)
* CACNA1C group (CACNA1C, CACNA1D, CACNA1S, 107117359 [CACNA1F]) is linked to Calcium cation (relation type not given)
* CACNA1C group -> RYR3/107117768 [RYR1]/107120023 [RYR2]
* RYR3/107117768 [RYR1]/107120023 [RYR2] is linked to Calcium cation (relation type not given)
* CACNA1A/CACNA1B/107111331 [CACNA1E] is linked to Calcium cation (relation type not given)
* CACNA1G/CACNA1H/CACNA1I is linked to Calcium cation (relation type not given)
* GRIN1 group (GRIN1, GRIN2A, GRIN2B, GRIN2C, GRIN2D, GRIN3A, GRIN3B, P2RX1, P2RX2, P2RX3, P2RX4, P2RX5, P2RX6, P2RX7, 107114526 [CHRNA7], 107120931 [CHRNA7]) is linked to Calcium cation (relation type not given)
* PHKG2 group (PHKG2, PHKG1, PHKA1, PHKB, PHKA2) --- CALM2 group (CALM2, CALML4, CALML6, CALM3, CALM1, 107115205 [CALM])
* CALM2 group -> MYLK3/MYLK/107106205 [MYLK]; PDE1C/PDE1A/PDE1B; ADCY1/ADCY3/ADCY8
* CALM2 group is linked to Calcium cation (relation type not given)
* CALM2 group --- NOS1/NOS2/NOS3
* PPP3CA/PPP3CC/PPP3R1 --- CALM2 group
* PPP3CA/PPP3CC/PPP3R1 -> NFATC1 group (NFATC1, NFATC2, NFATC3, NFATC4); TFEB (dephosphorylation)
* CAMK1G group (CAMK1G, CAMK1D, CAMK1, CAMK2B, CAMK2A, 107109980 [CAMK1], 107110299 [CAMK2], 107122036 [CAMK2], 107119217 [CAMK4], 107123524 [CAMK4]) --- CALM2 group
* EGF group (EGF, TGFA, PDGFA, PDGFB, PDGFD, PDGFC, FGF1, FGF2, FGF5, FGF6, FGF18, FGF8, FGF9, FGF20, FGF17, FGF3, FGF4, FGF10, FGF16, FGF7, FGF22, FGF19, FGF23, VEGFA, VEGFB, VEGFD, VEGFC, NGF, HGF, MST1, GDNF, 107106394 [FGF21]) -> EGFR group (EGFR, ERBB2, ERBB3, ERBB4, PDGFRA, FGFR1, FGFR2, FGFR4, FLT1, FLT4, NTRK1, NTRK2, NTRK3, MET, MST1R, RET, 107121841 [FLT1])
* EGFR group -> PLCG1/PLCG2/107121439 [PLCG1]
* PLCG1/PLCG2/107121439 [PLCG1] is linked to ITPR1/ITPR2/ITPR3 via D-myo-Inositol 1,4,5-trisphosphate
* PLCG1/PLCG2/107121439 [PLCG1] is linked to PRKCG/107106337 [PRKCB] via Diacylglycerol
* BDKRB2 group (BDKRB2, CHRM1, CHRM2, CHRM3, ADRA1D, HRH1, HTR2A, HTR2C, HTR2B, AGTR1, GRPR, CCKAR, CCKBR, CXCR4, EDNRA, EDNRB, NTSR1, TACR1, TACR2, TACR3, AVPR1A, AVPR1B, OXTR, PTGER1, PTGER3, PTGFR, TBXA2R, PTAFR, TRHR, CYSLTR1, GRM1, GRM5, 107123146 [F2R], 107123148 [F2R], 107123150 [F2R], 107111679 [ADRA1A], 107118209 [EDNRB], 107124668 [TRHR], 107111701 [LTB4R2], 107125295 [LTB4R2]) -> 107116527 [GNAQ] group (107116527 [GNAQ], 107120591 [GNA11], 107111904 [GNA14], 107120590 [GNA15])
* 107116527 [GNAQ] group -> PLCB1 group (PLCB1, PLCB3, PLCB2, PLCB4)
* PLCB1 group is linked to ITPR1/ITPR2/ITPR3 via D-myo-Inositol 1,4,5-trisphosphate
* PLCB1 group is linked to PRKCG/107106337 [PRKCB] via Diacylglycerol
* 107116422 [IGH] -> PLCG1/PLCG2/107121439 [PLCG1]
* PLCE1 is linked to ITPR1/ITPR2/ITPR3 via D-myo-Inositol 1,4,5-trisphosphate
* PLCE1 is linked to PRKCG/107106337 [PRKCB] via Diacylglycerol
* PLCE1 is linked to 3',5'-Cyclic AMP (relation type not given)
* PLCZ1/107121264 [PLCZ] is linked to ITPR1/ITPR2/ITPR3 via D-myo-Inositol 1,4,5-trisphosphate
* PLCZ1/107121264 [PLCZ] is linked to PRKCG/107106337 [PRKCB] via Diacylglycerol
* CASQ1/CASQ2 --- the complex of TRDN/107107107 [TRDN] + ASPH + RYR3/107117768 [RYR1]/107120023 [RYR2]
* PTK2B is linked to Calcium cation (relation type not given)
* CD38 is linked to RYR3/107117768 [RYR1]/107120023 [RYR2] via Cyclic ADP-ribose
* CD38 is linked to ATP and NADH (relation type not given)
* CD38 is linked to TPCN1/TPCN2 via Nicotinic acid adenine dinucleotide phosphate
* TPCN1/TPCN2 is linked to Calcium cation (relation type not given)
* SPHK2/SPHK1 is linked to Sphingosine 1-phosphate (relation type not given)
* 1-Phosphatidyl-1D-myo-inositol 3,5-bisphosphate is linked to TPCN1/TPCN2 and MCOLN1/MCOLN2/MCOLN3 (relation type not given)
* MCOLN1/MCOLN2/MCOLN3 is linked to Calcium cation (relation type not given)
* ITPKB group (ITPKB, ITPKA, 107109901 [ITPK], 107110089 [ITPK]) is linked to Calcium cation (relation type not given)

Genes:
* MCOLN1 (107105429): mucolipin 1 [K04992]
* FLT1 (107105448): fms related tyrosine kinase 1 [K05096; EC 2.7.10.1]
* CCKAR (107105563): cholecystokinin A receptor [K04194]
* OXTR (107105588): oxytocin receptor [K04229]
* PDE1C (107105742): phosphodiesterase 1C [K13755; EC 3.1.4.17]
* TACR3 (107105748): tachykinin receptor 3 [K04224]
* PPP3CA (107105761): protein phosphatase 3 catalytic subunit alpha [K04348; EC 3.1.3.16]
* PLCG2 (107105783): phospholipase C gamma 2 [K05859; EC 3.1.4.11]
* PDE1A (107106005): phosphodiesterase 1A [K13755; EC 3.1.4.17]
* PDGFRA (107106036): platelet derived growth factor receptor alpha [K04363; EC 2.7.10.1]
* 107106196: 5-hydroxytryptamine receptor 5B-like [K04161]
* 107106205: myosin light chain kinase 3-like [K00907; EC 2.7.11.18]
* 107106293: plasma membrane calcium-transporting ATPase 3-like [K05850; EC 7.2.2.10]
* 107106337: protein kinase C beta type-like [K19662; EC 2.7.11.13]
* 107106394: fibroblast growth factor 21 [K22429]
* 107106400: 5-hydroxytryptamine receptor 7-like [K04163]
* ADRB2 (107106463): adrenoceptor beta 2 [K04142]
* 107106464: D(1) dopamine receptor-like [K05840]
* PLCE1 (107106488): phospholipase C epsilon 1 [K05860; EC 3.1.4.11]
* ORAI3 (107106650): ORAI calcium release-activated calcium modulator 3 [K16058]
* P2RX5 (107106701): purinergic receptor P2X 5 [K05219]
* PLCB1 (107106753): phospholipase C beta 1 [K05858; EC 3.1.4.11]
* ATP2B4 (107107093): ATPase plasma membrane Ca2+ transporting 4 [K05850; EC 7.2.2.10]
* TRDN (107107106): triadin [K23449]
* 107107107: triadin [K23449]
* 107107288: D(1) dopamine receptor-like [K05840]
* TFEB (107107323): transcription factor EB [K15590]
* P2RX1 (107107675): purinergic receptor P2X 1 [K05215]
* SLC8A3 (107107692): solute carrier family 8 member A3 [K05849]
* 107107698: sarcoplasmic/endoplasmic reticulum calcium ATPase 3 [K05853; EC 7.2.2.10]
* ORAI2 (107107712): ORAI calcium release-activated calcium modulator 2 [K16057]
* VDAC3 (107107811): voltage dependent anion channel 3 [K15041]
* NGF (107107944): nerve growth factor [K02582]
* FGF5 (107107945): fibroblast growth factor 5 [K04358]
* 107108096: adenosine receptor A2b-like [K04266]
* ADRB3 (107108162): adrenoceptor beta 3 [K04143]
* ERBB3 (107108277): erb-b2 receptor tyrosine kinase 3 [K05084; EC 2.7.10.1]
* CAMK1G (107108298): calcium/calmodulin dependent protein kinase IG [K08794; EC 2.7.11.17]
* SLN (107108338): sarcolipin [K22642]
* PHKA1 (107108565): phosphorylase kinase regulatory subunit alpha 1 [K07190]
* PLN (107108622): phospholamban [K05852]
* CACNA1H (107108692): calcium voltage-gated channel subunit alpha1 H [K04855]
* RYR3 (107108803): ryanodine receptor 3 [K04963]
* ADCY2 (107108835): adenylate cyclase 2 [K08042; EC 4.6.1.1]
* PHKB (107108884): phosphorylase kinase regulatory subunit beta [K07190]
* MYLK3 (107108885): myosin light chain kinase 3 [K00907; EC 2.7.11.18]
* SLC25A31 (107108997): solute carrier family 25 member 31 [K05863]
* PLCZ1 (107109019): phospholipase C zeta 1 [K05861; EC 3.1.4.11]
* HTR4 (107109042): 5-hydroxytryptamine receptor 4 [K04160]
* ADCY9 (107109291): adenylate cyclase 9 [K08049; EC 4.6.1.1]
* PTGER3 (107109405): prostaglandin E receptor 3 [K04260]
* CASQ2 (107109452): calsequestrin 2 [K23445]
* HRH2 (107109484): histamine receptor H2 [K04150]
* HTR7 (107109528): 5-hydroxytryptamine receptor 7 [K04163]
* MCU (107109536): mitochondrial calcium uniporter [K20858]
* FGF2 (107109560): fibroblast growth factor 2 [K18497]
* PLCG1 (107109685): phospholipase C gamma 1 [K01116; EC 3.1.4.11]
* MCOLN3 (107109796): mucolipin 3 [K04994]
* MCOLN2 (107109797): mucolipin 2 [K04993]
* 107109901: inositol-trisphosphate 3-kinase C-like [K00911; EC 2.7.1.127]
* VDAC2 (107109962): voltage dependent anion channel 2 [K15040]
* 107109980: obscurin-like [K08794; EC 2.7.11.17]
* GRIN2C (107110013): glutamate ionotropic receptor NMDA type subunit 2C [K05211]
* CACNA1G (107110017): calcium voltage-gated channel subunit alpha1 G [K04854]
* 107110089: inositol-trisphosphate 3-kinase B-like [K00911; EC 2.7.1.127]
* 107110299: calcium/calmodulin-dependent protein kinase type II delta chain [K04515; EC 2.7.11.17]
* FLT4 (107110308): fms related tyrosine kinase 4 [K05097; EC 2.7.10.1]
* ADRA1D (107110395): adrenoceptor alpha 1D [K04137]
* FGF23 (107110402): fibroblast growth factor 23 [K22428]
* FGF6 (107110406): fibroblast growth factor 6 [K04358]
* HGF (107110492): hepatocyte growth factor [K05460]
* AVPR1A (107110888): arginine vasopressin receptor 1A [K04226]
* CACNA1S (107110972): calcium voltage-gated channel subunit alpha1 S [K04857]
* CALM2 (107110993): calmodulin 2 [K02183]
* NTRK3 (107111007): neurotrophic receptor tyrosine kinase 3 [K05101; EC 2.7.10.1]
* CHRM1 (107111024): cholinergic receptor muscarinic 1 [K04129]
* CAMK1D (107111080): calcium/calmodulin dependent protein kinase ID [K08794; EC 2.7.11.17]
* GRM1 (107111120): glutamate metabotropic receptor 1 [K04603]
* SPHK2 (107111139): sphingosine kinase 2 [K04718; EC 2.7.1.91]
* P2RX3 (107111159): purinergic receptor P2X 3 [K05217]
* GRIN2A (107111188): glutamate ionotropic receptor NMDA type subunit 2A [K05209]
* PHKG2 (107111216): phosphorylase kinase catalytic subunit gamma 2 [K00871; EC 2.7.11.19]
* 107111331: voltage-dependent calcium channel R type alpha-1E [K04852]
* TNNC2 (107111363): troponin C2, fast skeletal type [K12042]
* NFATC1 (107111515): nuclear factor of activated T-cells 1 [K04446]
* FGFR4 (107111538): fibroblast growth factor receptor 4 [K05095; EC 2.7.10.1]
* HTR6 (107111576): 5-hydroxytryptamine receptor 6 [K04162]
* 107111679: alpha-1A adrenergic receptor-like [K04135]
* 107111701: leukotriene B4 receptor 2-like [K04297]
* NFATC4 (107111704): nuclear factor of activated T-cells 4 [K17334]
* ADCY4 (107111738): adenylate cyclase 4 [K08044; EC 4.6.1.1]
* 107111904: guanine nucleotide-binding protein subunit alpha-14 [K04636]
* PTK2B (107111937): protein tyrosine kinase 2 beta [K05871; EC 2.7.10.2]
* NOS1 (107112296): nitric oxide synthase 1 [K13240; EC 1.14.13.39]
* HTR5A (107112314): 5-hydroxytryptamine receptor 5A [K04161]
* PHKG1 (107112491): phosphorylase kinase catalytic subunit gamma 1 [K00871; EC 2.7.11.19]
* FGF18 (107112547): fibroblast growth factor 18 [K04358]
* FGFR2 (107112647): fibroblast growth factor receptor 2 [K05093; EC 2.7.10.1]
* BDKRB2 (107112650): bradykinin receptor B2 [K03916]
* TBXA2R (107112883): thromboxane A2 receptor [K04264]
* HTR2A (107112911): 5-hydroxytryptamine receptor 2A [K04157]
* PPP3CC (107113004): protein phosphatase 3 catalytic subunit gamma [K04348; EC 3.1.3.16]
* FGFR1 (107113006): fibroblast growth factor receptor 1 [K04362; EC 2.7.10.1]
* FGF1 (107113068): fibroblast growth factor 1 [K18496]
* GNAL (107113095): G protein subunit alpha L [K04633]
* PRKCG (107113125): protein kinase C gamma [K19663; EC 2.7.11.13]
* GRIN2D (107113157): glutamate ionotropic receptor NMDA type subunit 2D [K05212]
* CALML4 (107113282): calmodulin like 4 [K02183]
* GRM5 (107113358): glutamate metabotropic receptor 5 [K04604]
* NFATC3 (107113370): nuclear factor of activated T-cells 3 [K17333]
* EDNRB (107113743): endothelin receptor type B [K04198]
* PTGER1 (107113817): prostaglandin E receptor 1 [K04258]
* MYLK (107113908): myosin light chain kinase [K00907; EC 2.7.11.18]
* ATP2B1 (107113942): ATPase plasma membrane Ca2+ transporting 1 [K05850; EC 7.2.2.10]
* ASPH (107114049): aspartate beta-hydroxylase [K00476; EC 1.14.11.16]
* NTSR1 (107114168): neurotensin receptor 1 [K04211]
* FGF8 (107114445): fibroblast growth factor 8 [K04358]
* MET (107114504): MET proto-oncogene, receptor tyrosine kinase [K05099; EC 2.7.10.1]
* 107114526: nicotinic acetylcholine receptor alpha-7 [K04809]
* HTR2C (107114689): 5-hydroxytryptamine receptor 2C [K04157]
* TRHR (107114722): thyrotropin releasing hormone receptor [K04282]
* ERBB2 (107114744): erb-b2 receptor tyrosine kinase 2 [K05083; EC 2.7.10.1]
* MST1R (107114760): macrophage stimulating 1 receptor [K05100; EC 2.7.10.1]
* PTGFR (107114864): prostaglandin F receptor [K04262]
* NTRK1 (107114884): neurotrophic receptor tyrosine kinase 1 [K03176; EC 2.7.10.1]
* PPP3R1 (107114939): protein phosphatase 3 regulatory subunit B, alpha [K06268]
* 107115054: 1-phosphatidylinositol 4,5-bisphosphate phosphodiesterase delta-1-like [K05857; EC 3.1.4.11]
* ADORA2A (107115074): adenosine A2a receptor [K04266]
* GRIN1 (107115159): glutamate ionotropic receptor NMDA type subunit 1 [K05208]
* PLCB3 (107115177): phospholipase C beta 3 [K05858; EC 3.1.4.11]
* VEGFB (107115192): vascular endothelial growth factor B [K16858]
* 107115194: sodium/calcium exchanger 1-like [K05849]
* 107115205: calmodulin [K02183]
* AVPR1B (107115325): arginine vasopressin receptor 1B [K04227]
* FGF9 (107115357): fibroblast growth factor 9 [K04358]
* CXCR4 (107115414): C-X-C motif chemokine receptor 4 [K04189]
* PDGFA (107115509): platelet derived growth factor subunit A [K04359]
* PHKA2 (107115832): phosphorylase kinase regulatory subunit alpha 2 [K07190]
* VEGFD (107115841): vascular endothelial growth factor D [K05449]
* GRPR (107115845): gastrin releasing peptide receptor [K04169]
* ORAI1 (107115887): ORAI calcium release-activated calcium modulator 1 [K16056]
* P2RX7 (107115894): purinergic receptor P2X 7 [K05220]
* ATP2A2 (107115908): ATPase sarcoplasmic/endoplasmic reticulum Ca2+ transporting 2 [K05853; EC 7.2.2.10]
* P2RX4 (107115912): purinergic receptor P2X 4 [K05218]
* CHRM5 (107116075): cholinergic receptor muscarinic 5 [K04133]
* CALML6 (107116092): calmodulin like 6 [K02183]
* STIM1 (107116398): stromal interaction molecule 1 [K16059]
* 107116422: immunoglobulin heavy chain [K06856]
* 107116527: guanine nucleotide-binding protein G(q) subunit alpha [K04634]
* EDNRA (107116533): endothelin receptor type A [K04197]
* PTAFR (107116670): platelet activating factor receptor [K04279]
* SLC25A4 (107116719): solute carrier family 25 member 4 [K05863]
* FGF20 (107116759): fibroblast growth factor 20 [K04358]
* ITPR1 (107116811): inositol 1,4,5-trisphosphate receptor type 1 [K04958]
* CACNA1D (107116832): calcium voltage-gated channel subunit alpha1 D [K04851]
* CACNA1A (107116856): calcium voltage-gated channel subunit alpha1 A [K04344]
* GRIN3B (107116897): glutamate ionotropic receptor NMDA type subunit 3B [K05214]
* PLCD4 (107116964): phospholipase C delta 4 [K05857; EC 3.1.4.11]
* CACNA1I (107117114): calcium voltage-gated channel subunit alpha1 I [K04856]
* PDGFB (107117132): platelet derived growth factor subunit B [K17386]
* ADCY7 (107117185): adenylate cyclase 7 [K08047; EC 4.6.1.1]
* NTRK2 (107117206): neurotrophic receptor tyrosine kinase 2 [K04360; EC 2.7.10.1]
* PRKACB (107117304): protein kinase cAMP-activated catalytic subunit beta [K04345; EC 2.7.11.11]
* 107117359: voltage-dependent calcium channel L type alpha-1F [K04853]
* CAMK2B (107117391): calcium/calmodulin dependent protein kinase II beta [K04515; EC 2.7.11.17]
* CALM3 (107117539): calmodulin 3 [K02183]
* ITPR3 (107117556): inositol 1,4,5-trisphosphate receptor type 3 [K04960]
* 107117579: cAMP-dependent protein kinase catalytic subunit alpha [K04345; EC 2.7.11.11]
* 107117768: ryanodine receptor 1 [K04961]
* GDNF (107117965): glial cell derived neurotrophic factor [K05452]
* HRH1 (107118022): histamine receptor H1 [K04149]
* 107118209: endothelin B receptor-like [K04198]
* TNNC1 (107118515): troponin C1, slow skeletal and cardiac type [K05865]
* ITPKB (107118518): inositol-trisphosphate 3-kinase B [K00911; EC 2.7.1.127]
* NOS3 (107118610): nitric oxide synthase 3 [K13242; EC 1.14.13.39]
* MST1 (107118633): macrophage stimulating 1 [K23441]
* TACR1 (107118730): tachykinin receptor 1 [K04222]
* TGFA (107118762): transforming growth factor alpha [K08774]
* CACNA1B (107118784): calcium voltage-gated channel subunit alpha1 B [K04849]
* DRD5 (107118803): dopamine receptor D5 [K05840]
* DRD1 (107118928): dopamine receptor D1 [K04144]
* CHRM3 (107119040): cholinergic receptor muscarinic 3 [K04131]
* CAMK1 (107119102): calcium/calmodulin dependent protein kinase I [K08794; EC 2.7.11.17]
* ADCY1 (107119176): adenylate cyclase 1 [K08041; EC 4.6.1.1]
* ADCY8 (107119214): adenylate cyclase 8 [K08048; EC 4.6.1.1]
* 107119217: calcium/calmodulin-dependent protein kinase type IV-like [K05869; EC 2.7.11.17]
* CHRM2 (107119224): cholinergic receptor muscarinic 2 [K04130]
* EGFR (107119225): epidermal growth factor receptor [K04361; EC 2.7.10.1]
* NOS2 (107119447): nitric oxide synthase 2 [K13241; EC 1.14.13.39]
* ADORA2B (107119561): adenosine A2b receptor [K04267]
* PLCB2 (107119642): phospholipase C beta 2 [K05858; EC 3.1.4.11]
* SLC8A1 (107119826): solute carrier family 8 member A1 [K05849]
* GNAS (107119835): GNAS complex locus [K04632]
* CD38 (107120012): CD38 molecule [K01242; EC 3.2.2.6, 2.4.99.20]
* 107120023: ryanodine receptor 2-like [K04962]
* CACNA1C (107120231): calcium voltage-gated channel subunit alpha1 C [K04850]
* FGF17 (107120325): fibroblast growth factor 17 [K04358]
* SLC25A6 (107120378): solute carrier family 25 member 6 [K05863]
* GRIN3A (107120402): glutamate ionotropic receptor NMDA type subunit 3A [K05213]
* NFATC2 (107120479): nuclear factor of activated T-cells 2 [K17332]
* 107120494: plasma membrane calcium-transporting ATPase 1-like [K05850; EC 7.2.2.10]
* CALM1 (107120542): calmodulin 1 [K02183]
* 107120590: guanine nucleotide-binding protein subunit alpha-15 [K04637]
* 107120591: guanine nucleotide-binding protein subunit alpha-11 [K04635]
* PLCD3 (107120612): phospholipase C delta 3 [K05857; EC 3.1.4.11]
* ERBB4 (107120657): erb-b2 receptor tyrosine kinase 4 [K05085; EC 2.7.10.1]
* GRIN2B (107120667): glutamate ionotropic receptor NMDA type subunit 2B [K05210]
* 107120931: nicotinic acetylcholine receptor alpha-7 [K04809]
* SPHK1 (107121147): sphingosine kinase 1 [K04718; EC 2.7.1.91]
* 107121264: 1-phosphatidylinositol 4,5-bisphosphate phosphodiesterase zeta-1-like [K05861; EC 3.1.4.11]
* 107121439: 1-phosphatidylinositol 4,5-bisphosphate phosphodiesterase gamma-1-like [K01116; EC 3.1.4.11]
* 107121463: 1-phosphatidylinositol 4,5-bisphosphate phosphodiesterase delta-1-like [K05857; EC 3.1.4.11]
* FGF3 (107121500): fibroblast growth factor 3 [K04358]
* FGF19 (107121501): fibroblast growth factor 19 [K22603]
* TPCN2 (107121503): two pore segment channel 2 [K14077]
* FGF4 (107121520): fibroblast growth factor 4 [K04358]
* FGF10 (107121547): fibroblast growth factor 10 [K04358]
* 107121841: vascular endothelial growth factor receptor kdr-like [K05096; EC 2.7.10.1]
* CCKBR (107121992): cholecystokinin B receptor [K04195]
* 107122036: calcium/calmodulin-dependent protein kinase type II subunit gamma-like [K04515; EC 2.7.11.17]
* CYSLTR1 (107122098): cysteinyl leukotriene receptor 1 [K04322]
* P2RX2 (107122109): purinergic receptor P2X 2 [K05216]
* RET (107122192): ret proto-oncogene [K05126; EC 2.7.10.1]
* TPCN1 (107122250): two pore segment channel 1 [K16896]
* ADRB1 (107122433): adrenoceptor beta 1 [K04141]
* ATP2A1 (107122681): ATPase sarcoplasmic/endoplasmic reticulum Ca2+ transporting 1 [K05853; EC 7.2.2.10]
* EGF (107122699): epidermal growth factor [K04357]
* PDE1B (107122707): phosphodiesterase 1B [K13755; EC 3.1.4.17]
* HTR2B (107122772): 5-hydroxytryptamine receptor 2B [K04157]
* STIM2 (107123092): stromal interaction molecule 2 [K18196]
* 107123146: proteinase-activated receptor 1-like [K03914]
* 107123148: proteinase-activated receptor 1-like [K03914]
* 107123150: proteinase-activated receptor 1-like [K03914]
* FGF16 (107123230): fibroblast growth factor 16 [K04358]
* CAMK2A (107123332): calcium/calmodulin dependent protein kinase II alpha [K04515; EC 2.7.11.17]
* 107123524: calcium/calmodulin-dependent protein kinase type IV-like [K05869; EC 2.7.11.17]
* SLC25A5 (107123722): solute carrier family 25 member 5 [K05863]
* PLCB4 (107123894): phospholipase C beta 4 [K05858; EC 3.1.4.11]
* 107124162: plasma membrane calcium-transporting ATPase 2-like [K05850; EC 7.2.2.10]
* FGF7 (107124462): fibroblast growth factor 7 [K04358]
* AGTR1 (107124666): angiotensin II receptor type 1 [K04166]
* 107124668: thyrotropin-releasing hormone receptor-like [K04282]
* ADCY3 (107124706): adenylate cyclase 3 [K08043; EC 4.6.1.1]
* VEGFC (107124817): vascular endothelial growth factor C [K05449]
* TACR2 (107124883): tachykinin receptor 2 [K04223]
* 107125295: leukotriene B4 receptor 2-like [K04297]
* 107125483: sarcolipin [K22642]
* VEGFA (107125774): vascular endothelial growth factor A [K05448]
* ITPR2 (107125949): inositol 1,4,5-trisphosphate receptor type 2 [K04959]
* VDAC1 (107125981): voltage dependent anion channel 1 [K05862]
* ITPKA (107126028): inositol-trisphosphate 3-kinase A [K00911; EC 2.7.1.127]
* CASQ1 (107126073): calsequestrin 1 [K23468]
* P2RX6 (107126087): purinergic receptor P2X 6 [K05221]
* PDGFD (107126145): platelet derived growth factor D [K05450]
* FGF22 (107126231): fibroblast growth factor 22 [K04358]
* PDGFC (107126248): platelet derived growth factor C [K05450]

Compounds on the reference map, across all species:
ATP; NADH; Calcium cation; Diacylglycerol; 3',5'-Cyclic AMP; D-myo-Inositol 1,4,5-trisphosphate; Sodium cation; Sphingosine 1-phosphate; 1-Phosphatidyl-1D-myo-inositol 3,5-bisphosphate; Cyclic ADP-ribose; Nicotinic acid adenine dinucleotide phosphate

Related pathways:
* MAPK signaling pathway; Phosphatidylinositol signaling system; Apoptosis
